Dimethylallyl diphosphate biosynthesis in Nocardia cerradoensis

Class: Isoprenoid biosynthesis. Proteins placed by automatic annotation (unreviewed entries).

Sub-pathway: dimethylallyl diphosphate from (2E)-4-hydroxy-3-methylbutenyl diphosphate
Step 1 of 1: 4-hydroxy-3-methylbut-2-enyl diphosphate reductase (EC 1.17.7.4). Genes: ispH1_2 (B7C42_05477, A0A231H0A4), ispH1_1 (B7C42_00699, A0A231HFB6)
  isopentenyl diphosphate + 2 oxidized [2Fe-2S]-[ferredoxin] + H2O = (2E)-4-hydroxy-3-methylbut-2-enyl diphosphate + 2 reduced [2Fe-2S]-[ferredoxin] + 2 H(+) [RHEA:24488]
  dimethylallyl diphosphate + 2 oxidized [2Fe-2S]-[ferredoxin] + H2O = (2E)-4-hydroxy-3-methylbut-2-enyl diphosphate + 2 reduced [2Fe-2S]-[ferredoxin] + 2 H(+) [RHEA:24825]

Sub-pathway: dimethylallyl diphosphate from isopentenyl diphosphate
Step 1 of 1: isopentenyl-diphosphate Delta-isomerase (EC 5.3.3.2). Genes: idi (B7C42_03877, A0A231H6H0)
  isopentenyl diphosphate = dimethylallyl diphosphate [RHEA:23284]
